Pathway: Bacterial chemotaxis - Dickeya ananatis
KEGG pathway dad02030
Organism: Dickeya ananatis (Prokaryotes > Bacteria > Enterobacteria > Dickeya)
Derived from the reference map by orthology, which does not show that the pathway is active here.
Only part of this genome's gene assignments is listed here.
Class: Cellular Processes > Cell motility

[Interactions and regulation (reference wiring, genes placed by orthology)]
- cheA activates V6C41_00170 [cheB] by phosphorylation.
- V6C41_00170 [cheB] activates and inhibits V6C41_07650 [mcp]/V6C41_17215 [mcp]/V6C41_03640 [tar] by demethylation.
- V6C41_07650 [mcp]/V6C41_17215 [mcp]/V6C41_03640 [tar] activates cheA.
- cheR activates and inhibits V6C41_07650 [mcp]/V6C41_17215 [mcp]/V6C41_03640 [tar] by methylation.
- The complex of fliM + fliG acts indirectly on motA.
- D-Ribose activates rbsB.
- D-Galactose activates mglB.
- L-Aspartate activates V6C41_03640 [tar].
- V6C41_03640 [tar] activates cheA.

[Genes]
- cheR (V6C41_00175): (GenBank) protein-glutamate O-methyltransferase CheR [K00575; EC 2.1.1.80]
- fliG (V6C41_00015): flagellar motor switch protein FliG [K02410]
- fliM (V6C41_00045): flagellar motor switch protein FliM [K02416]
- motA (V6C41_00200): chemotaxis protein MotA [K02556]
- V6C41_07650: methyl-accepting chemotaxis protein [K03406]
- V6C41_17215: methyl-accepting chemotaxis protein [K03406]
- cheA (V6C41_00190): (GenBank) chemotaxis protein CheA [K03407; EC 2.7.13.3]
- V6C41_00170: chemotaxis response regulator protein-glutamate methylesterase [K03412; EC 3.1.1.61, 3.5.1.44]
- cheZ (V6C41_00160): chemotaxis protein CheZ [K03414]
- V6C41_03640: methyl-accepting chemotaxis protein [K05875]
- rbsB (V6C41_09315): ribose transport system substrate-binding protein [K10439]
- mglB (V6C41_13775): methyl-galactoside transport system substrate-binding protein [K10540]
